D-ribose degradation in Saccharopolyspora hordei

Class: Carbohydrate metabolism. Proteins placed by automatic annotation (unreviewed entries).

Sub-pathway: D-ribose 5-phosphate from beta-D-ribopyranose
Step 2 of 2: ribokinase (EC 2.7.1.15). Genes: rbsK (HNR68_004858, A0A853AUD0)
  D-ribose + ATP = D-ribose 5-phosphate + ADP + H(+) [RHEA:13697]
